Organism: Punica granatum
Source: MapMan bin assignment (PLAZA 5.0)

Subgroup 1 (10):
PGR119G0823 PGR004G2402 PGR119G2427 PGR042G2759 PGR004G1178 PGR142G0816 PGR031G3265 PGR031G1245 PGR102G0891 PGR102G0463

Co-activator (2):
PGR142G2105, PGR031G2744

MapMan bin: RNA biosynthesis > transcriptional regulation > bZIP  transcription factor superfamily > TGA transcription factor activity
Identifier: 15.5.4.4
Parent bin: RNA biosynthesis > transcriptional regulation > bZIP  transcription factor superfamily
Child terms with annotated genes: RNA biosynthesis > transcriptional regulation > bZIP  transcription factor superfamily > TGA transcription factor activity > transcription factor (TGA) (10); RNA biosynthesis > transcriptional regulation > bZIP  transcription factor superfamily > TGA transcription factor activity > transcriptional co-activator (BOP) (2)
